# Chloroalkane and chloroalkene degradation - Streptomyces cathayae
KEGG pathway scay00625
Organism: Streptomyces cathayae (Prokaryotes > Bacteria > Actinomycetota > Streptomyces)
Genes are placed on KEGG's reference pathway by orthology. The organism may not use every step.
Only part of this genome's gene assignments is listed here.
Class: Metabolism > Xenobiotics biodegradation and metabolism

[Reactions]
* 2-Chloroethanol => Chloroacetaldehyde. 2-Chloroethanol + 2 Ferricytochrome c <=> Chloroacetaldehyde + 2 Ferrocytochrome c + 2 H+ (R05285, EC 1.1.2.8). Catalysed by alcohol dehydrogenase (cytochrome c): PYS65_25780.
* Chloroacetaldehyde => Chloroacetic acid. Chloroacetaldehyde + NAD+ + H2O <=> Chloroacetic acid + NADH + H+ (R05286, EC 1.2.1.3). Catalysed by aldehyde dehydrogenase (NAD+): PYS65_13820, PYS65_28885, PYS65_32155.
* trans-3-Chloro-2-propene-1-ol => trans-3-Chloroallyl aldehyde. trans-3-Chloro-2-propene-1-ol + NAD+ <=> trans-3-Chloroallyl aldehyde + NADH + H+ (R05233, EC 1.1.1.1). Catalysed by alcohol dehydrogenase, propanol-preferring: PYS65_30940.
* trans-3-Chloroallyl aldehyde => trans-3-Chloroacrylic acid. trans-3-Chloroallyl aldehyde + H2O <=> trans-3-Chloroacrylic acid + 2 H+ (R05237, EC 1.2.1.3). Catalysed by aldehyde dehydrogenase (NAD+): PYS65_13820, PYS65_28885, PYS65_32155.
* cis-3-Chloro-2-propene-1-ol => cis-3-Chloroallyl aldehyde. cis-3-Chloro-2-propene-1-ol + NAD+ <=> cis-3-Chloroallyl aldehyde + NADH + H+ (R05234, EC 1.1.1.1). Catalysed by alcohol dehydrogenase, propanol-preferring: PYS65_30940.
* cis-3-Chloroallyl aldehyde => cis-3-Chloroacrylic acid. cis-3-Chloroallyl aldehyde + H2O <=> cis-3-Chloroacrylic acid + 2 H+ (R05238, EC 1.2.1.3). Catalysed by aldehyde dehydrogenase (NAD+): PYS65_13820, PYS65_28885, PYS65_32155.
